Folate Metabolism in Lactobacillus gigeriorum DSM 23908 CRBIP 24 85
Subsystem of EMBL GEMs Lactobacillus gigeriorum DSM 23908 CRBIP 24 85, a genome-scale metabolic model of Lactobacillus gigeriorum DSM 23908 CRBIP 24 85. It holds 8 reactions and 5 genes.
The model file names no subsystems; reactions are grouped by the subsystem or pathway that their identifiers have in BiGG, VMH, KEGG or MetaCyc, so a group may be only a fragment of its pathway.

- 7,8-Dihydrofolate + NADP+ <=> NADPH + Folate in the cytosol. Dihydrofolate reductase, encoded by WP_008474252.1.
- ATP + Formate + 5,6,7,8-Tetrahydrofolate => 10-Formyltetrahydrofolate + ADP + Phosphate in the cytosol. Formate-tetrahydrofolate ligase (EC 6.3.4.3), encoded by WP_008472423.1 or WP_040473257.1.
- H2O + 5,10-Methenyltetrahydrofolate <=> 10-Formyltetrahydrofolate + H+ in the cytosol. Methenyltetrahydrofolate cyclohydrolase (EC 3.5.4.9), encoded by WP_008472423.1 or WP_040473257.1.
- Glycolaldehyde + H2O + NAD+ => Glycolate + 2 H+ + NADH in the cytosol. Glycolaldehyde dehydrogenase (EC 1.2.1.21), no gene assigned.
- 5,10-Methylenetetrahydrofolate + NADP+ <=> 5,10-Methenyltetrahydrofolate + NADPH in the cytosol. Methylenetetrahydrofolate dehydrogenase (NADP) (EC 1.5.1.5), encoded by WP_040473257.1.
- H2O + 5,10-Methenyltetrahydrofolate => 5-Formyltetrahydrofolate + H+ in the cytosol. Tetrahydrofolate aminomethyltransferase (EC 2.1.2.10), encoded by WP_008472958.1.
- 5-Formyltetrahydrofolate + H+ => H2O + 5,10-Methenyltetrahydrofolate in the cytosol. Aminomethyltransferase (EC 2.1.2.10), encoded by WP_008471974.1.
- 5,10-Methylenetetrahydrofolate + NAD+ => 5,10-Methenyltetrahydrofolate + NADH in the cytosol. Methylenetetrahydrofolate dehydrogenase  NAD (EC 1.5.1.15), encoded by WP_040473257.1.

Genes: WP_008474252.1, WP_008471974.1, WP_008472423.1, WP_040473257.1, WP_008472958.1